# SAP targets

Organism: Arabidopsis thaliana
Source: PlantRegMap

Targets from ChIP-seq or literature (1):
AG

Transcription factor gene: AT5G35770
